A KEGG organism pathway
Organism: Methylobacterium tardum (Prokaryotes > Bacteria > Alphaproteobacteria > Methylobacterium)
Derived from the reference map by orthology, which does not show that the pathway is active here.

Reactions
- 4-Maleylacetoacetate <=> 4-Fumarylacetoacetate (R03181, EC 5.2.1.2). Catalysed by maleylacetoacetate isomerase: maiA (M6G65_20500).
- Lactoyl-CoA => (S)-Lactate. Lactoyl-CoA + Acetate <=> (S)-Lactate + Acetyl-CoA (R05508, EC 2.8.3.1). Catalysed by propionate CoA-transferase: M6G65_02005, M6G65_15500.
- Acrylonitrile => Acrylamide. Acrylamide <=> Acrylonitrile + H2O (R05379, EC 4.2.1.84). Catalysed by nitrile hydratase subunit alpha: nthA (M6G65_03510); nitrile hydratase subunit beta: nthB (M6G65_03515).
- Acrylamide => Acrylic acid. Acrylic acid + Ammonia <=> Acrylamide + H2O (R05551, EC 3.5.1.4). Catalysed by amidase: M6G65_11250, M6G65_12360, M6G65_15210, M6G65_19685, M6G65_30715.
- Phenylacetonitrile => 2-Phenylacetamide. Phenylacetonitrile + H2O <=> 2-Phenylacetamide (R07854, EC 4.2.1.84). Catalysed by nitrile hydratase subunit alpha: nthA; nitrile hydratase subunit beta: nthB.
- 2-Phenylacetamide => Phenylacetic acid. 2-Phenylacetamide + H2O <=> Phenylacetic acid + Ammonia (R02540, EC 3.5.1.4). Catalysed by amidase: M6G65_11250, M6G65_12360, M6G65_15210, M6G65_19685, M6G65_30715.
- Phenylacetonitrile => Phenylacetic acid. Phenylacetonitrile + 2 H2O <=> Phenylacetic acid + Ammonia (R07855, EC 3.5.5.1). Catalysed by nitrilase: M6G65_18970.

The pathway described above: Styrene degradation - Methylobacterium tardum
KEGG pathway mtad00643
Class: Metabolism > Xenobiotics biodegradation and metabolism
